# Teichoic acid biosynthesis - Treponema sp. OMZ 838
KEGG pathway trm00552
Organism: Treponema sp. OMZ 838 (Prokaryotes > Bacteria > Spirochaetota > Treponema)
Projected from a reference pathway through KEGG orthologs, so not all of it need apply to this organism.
Class: Metabolism > Glycan biosynthesis and metabolism

Teichoic acids (TAs) are a class of cell surface glycopolymers found in the cell wall of Gram-positive bacteria. They are anionic polymers consisting of glycerol phosphate (GroP) or ribitol phosphate (RboP) repeat units linked by phosphodiester bonds. There are two types of teichoic acids: wall teichoic acid (WTA), which is attached to peptidoglycan by a disaccharide linkage unit, and lipoteichoic acid (LTA), which is attached to the plasma membrane by the Glc-DAG anchor. The repat units of both WTA and LTA may further be modified by glycosyl residues and/or D-alanine esters, generating structural variations.

## Reactions
* di-trans,poly-cis-Undecaprenyl diphosphate => di-trans,poly-cis-Undecaprenyl phosphate. di-trans,poly-cis-Undecaprenyl diphosphate + H2O <=> di-trans,poly-cis-Undecaprenyl phosphate + Orthophosphate (R05627, EC 3.6.1.27). Catalysed by undecaprenyl-diphosphatase: JO41_04520.
* N-Acetyl-alpha-D-glucosaminyl-diphospho-ditrans,octacis-undecaprenol + UDP-N-acetyl-D-mannosamine => N-Acetyl-beta-D-mannosaminyl-(1->4)-N-acetyl-alpha-D-glucosaminyl-diphospho-ditrans,octacis-undecaprenol. UDP-N-acetyl-D-mannosamine + N-Acetyl-alpha-D-glucosaminyl-diphospho-ditrans,octacis-undecaprenol <=> N-Acetyl-beta-D-mannosaminyl-(1->4)-N-acetyl-alpha-D-glucosaminyl-diphospho-ditrans,octacis-undecaprenol + UDP (R06129, EC 2.4.1.187). Catalysed by N-acetylglucosaminyldiphosphoundecaprenol N-acetyl-beta-D-mannosaminyltransferase: JO41_04305.
* UDP-D-glucose + 1,2-Diacyl-sn-glycerol => alpha-Glc-DAG. UDP-D-glucose + 1,2-Diacyl-sn-glycerol <=> UDP + alpha-Glc-DAG (R12902, EC 2.4.1.337). Catalysed by 1,2-diacylglycerol 3-alpha-glucosyltransferase: JO41_05225.
